Organism: Methyloceanibacter caenitepidi. Proteins placed by automatic annotation (unreviewed entries).

Member: glutathione gamma-glutamate hydrolase (EC 3.4.19.13); gamma-glutamyltransferase (EC 2.3.2.2). Genes: GL4_3149 (A0A0A8K6N2)
  an S-substituted glutathione + H2O = an S-substituted L-cysteinylglycine + L-glutamate [RHEA:59468]
  an N-terminal (5-L-glutamyl)-[peptide] + an alpha-amino acid = 5-L-glutamyl amino acid + an N-terminal L-alpha-aminoacyl-[peptide] [RHEA:23904]
  glutathione + H2O = L-cysteinylglycine + L-glutamate [RHEA:28807]

Pathway: glutathione metabolism (sulfur metabolism) in Methyloceanibacter caenitepidi.
